# Thhalv10000220m.g targets

Organism: Eutrema salsugineum
Source: PlantRegMap
Method: promoter scan with the factor's binding motif, no further support

Genes with the motif in their promoter (104):
Thhalv10000367m.g, Thhalv10000687m.g, Thhalv10001178m.g, Thhalv10001371m.g, Thhalv10001400m.g, Thhalv10001685m.g, Thhalv10001895m.g, Thhalv10001971m.g, Thhalv10002041m.g, Thhalv10002045m.g, Thhalv10002098m.g, Thhalv10002371m.g, Thhalv10002375m.g, Thhalv10002755m.g, Thhalv10002984m.g, Thhalv10003270m.g, Thhalv10003285m.g, Thhalv10003399m.g, Thhalv10004058m.g, Thhalv10004075m.g, Thhalv10004493m.g, Thhalv10004782m.g, Thhalv10005154m.g, Thhalv10005214m.g, Thhalv10005720m.g,
Thhalv10005763m.g, Thhalv10006112m.g, Thhalv10006260m.g, Thhalv10006345m.g, Thhalv10006660m.g, Thhalv10006840m.g, Thhalv10007489m.g, Thhalv10007960m.g, Thhalv10007988m.g, Thhalv10008025m.g, Thhalv10008317m.g, Thhalv10009015m.g, Thhalv10009685m.g, Thhalv10009814m.g, Thhalv10009969m.g, Thhalv10010428m.g, Thhalv10010675m.g, Thhalv10011438m.g, Thhalv10011486m.g, Thhalv10011508m.g, Thhalv10011553m.g, Thhalv10011556m.g, Thhalv10012264m.g, Thhalv10013116m.g, Thhalv10013126m.g,
Thhalv10013932m.g, Thhalv10014270m.g, Thhalv10014351m.g, Thhalv10014353m.g, Thhalv10014500m.g, Thhalv10014966m.g, Thhalv10015011m.g, Thhalv10016605m.g, Thhalv10016717m.g, Thhalv10017482m.g, Thhalv10017655m.g, Thhalv10017962m.g, Thhalv10018091m.g, Thhalv10018107m.g, Thhalv10018228m.g, Thhalv10018742m.g, Thhalv10019934m.g, Thhalv10019947m.g, Thhalv10020241m.g, Thhalv10020247m.g, Thhalv10020261m.g, Thhalv10021080m.g, Thhalv10021368m.g, Thhalv10021399m.g, Thhalv10021426m.g,
Thhalv10021570m.g, Thhalv10021740m.g, Thhalv10022244m.g, Thhalv10022355m.g, Thhalv10022689m.g, Thhalv10023140m.g, Thhalv10023274m.g, Thhalv10023550m.g, Thhalv10024063m.g, Thhalv10025342m.g, Thhalv10025713m.g, Thhalv10026020m.g, Thhalv10026151m.g, Thhalv10026502m.g, Thhalv10026690m.g, Thhalv10026789m.g, Thhalv10027191m.g, Thhalv10027284m.g, Thhalv10027768m.g, Thhalv10027915m.g, Thhalv10028069m.g, Thhalv10028827m.g, Thhalv10028900m.g, Thhalv10029170m.g, Thhalv10029201m.g,
Thhalv10029293m.g, Thhalv10029300m.g, Thhalv10029396m.g, Thhalv10029517m.g
